Disease: Progressive Familial Intrahepatic Cholestasis 7
Species: Mus musculus
Database: Rat Genome Database disease ontology annotations
Description: An autosomal recessive liver disorder characterized by infantile-onset jaundice and itching associated with cholestasis, elevated alanine aminotransferase (ALT) and aspartate aminotransferase (AST), and normal gamma glutamyltransferase (GGT). Caused by homozygous or compound heterozygous mutation in the USP53 gene on chromosome 4q26.
Identifier: DOID:9002460
Synonyms: CHOLESTASIS, PROGRESSIVE FAMILIAL INTRAHEPATIC, 7, WITH OR WITHOUT HEARING LOSS; PFIC7; progressive intrahepatic cholestasis 7 with or without hearing loss; USP53-RELATED CONDITION
Parent terms: is a progressive familial intrahepatic cholestasis
Evidence codes: ISO sequence orthology

Genes annotated directly (1):
- Usp53 (ubiquitin specific peptidase 53): ISO from OMIM; ISO from ClinVar PMID:25741868
